Organism: Methylomonas methanica MC09. Proteins placed by automatic annotation (unreviewed entries).

Sub-pathway: phenylpyruvate from prephenate
Step 1 of 1: prephenate dehydratase (EC 4.2.1.51); chorismate mutase (EC 5.4.99.5). Genes: Metme_1878 (G0A478)
  prephenate + H(+) = 3-phenylpyruvate + CO2 + H2O [RHEA:21648]
  chorismate = prephenate [RHEA:13897]

Pathway: L-phenylalanine biosynthesis (amino-acid biosynthesis) in Methylomonas methanica MC09.
